Necroptosis - Falco cherrug (Saker falcon)
KEGG pathway fch04217
Organism: Falco cherrug (Saker falcon) (Eukaryotes > Animals > Birds > Falconiformes)
Derived from the reference map by orthology, which does not show that the pathway is active here.
Class: Cellular Processes > Cell growth and death

Necroptosis is a programmed form of necrosis. It can be initiated by different stimuli, such as tumor necrosis factor (TNF), TNF-related apoptosis-inducing ligand (TRAIL), Fas ligand (FasL), interferon (IFN), LPS, viral DNA or RNA, DNA-damage agent and requires the kinase activity of receptor-interacting protein 1 (RIPK1) and RIPK3. Its execution involves ROS generation, calcium overload, the opening of the mitochondrial permeability transition pore, mitochondrial fission, inflammatory response and chromatinolysis. Necroptosis participates in many pathogenesis of diseases, including neurological diseases, retinal disorders, acute kidney injury, inflammatory diseases and microbial infections.

## Interactions and regulation (reference wiring, genes placed by orthology)
CYBB activates CAMK2D/CAMK2A/CAMK2G.
CAMK2D/CAMK2A/CAMK2G indirectly activates the complex of SLC25A5 group (SLC25A5, SLC25A4, SLC25A6, SLC25A31) + VDAC1/VDAC2/VDAC3 + PPID.
TNFSF10 activates 102053169 [TNFRSF10A_B].
102053169 [TNFRSF10A_B] activates RIPK1.
TNFRSF1A activates TRADD.
TRADD binds TRAF2/TRAF5 and RIPK1.
TRAF2/TRAF5 binds the complex of BIRC2/XIAP + SHARPIN.
The complex of BIRC2/XIAP + SHARPIN inhibits RIPK1 by ubiquitination.
SHARPIN binds BIRC2/XIAP and SPATA2/SPATA2L/106631583 [SPATA2].
SPATA2/SPATA2L/106631583 [SPATA2] activates CYLD/102046784 [CYLD].
CYLD/102046784 [CYLD] activates RIPK1.
FADD binds CASP8.
CASP8 inhibits CYLD/102046784 [CYLD] and RIPK1.
CFLAR inhibits CASP8.
The complex of VDAC1/VDAC2/VDAC3 + PPID binds SLC25A5 group.
FASLG activates FAS.
IFNK/IFNG/102059593 [IFNA] activates IFNAR1 group (IFNAR1, IFNAR2, IFNGR1, IFNGR2).
IFNAR1 group activates JAK1 group (JAK1, JAK2, JAK3, TYK2).
JAK1 group activates STAT1 group (STAT1, STAT2, STAT3, STAT4, STAT6, 102053699 [STAT5B]).
STAT1 group induces expression of EIF2AK2 and RIPK1.
RIPK1 indirectly inhibits SLC25A5 group.
EIF2AK2 activates RIPK1.
TLR4 activates TICAM2.
TICAM2 activates TICAM1.
USP21 activates RIPK1.
SQSTM1 activates RIPK1.
HSP90AB1/HSP90AA1 activates RIPK1.
Calcium cation activates PLA2G4A group (PLA2G4A, PLA2G4B, PLA2G4F, PLA2G4C, 102053809 [PLA2G4], 102053985 [PLA2G4], 102054155 [PLA2G4], 102057301 [PLA2G4], 102057470 [PLA2G4], 102057637 [PLA2G4]) and CAPN11/CAPN1/CAPN2.
MAPK8/MAPK10/MAPK9 indirectly inhibits FTH1.
PARP1 activates Calcium cation.
CAPN11/CAPN1/CAPN2 activates BID.
TLR3 activates TICAM1.
HSP90AB1/HSP90AA1 activates MLKL.
MLKL activates PGAM5 and NLRP6.
NLRP6 binds 102051371 [CASP1].
PGAM5 activates DNM1L by dephosphorylation.
102049466 [H2A] group (102049466 [H2A], 102050114 [H2A], 102054057 [H2A], 102054402 [H2A], 102054605 [H2A], 102055091 [H2A], 102055451 [H2A], 102055945 [H2A], 102056470 [H2A], 102056614 [H2A], 102057229 [H2A], 102057647 [H2A], 102058622 [H2A], 102059702 [H2A], 106631313 [H2A], 114015130 [H2A], 114017752 [H2A]) binds the complex of AIFM1 + PPIA.
CHMP2A group (CHMP2A, CHMP2B, CHMP4B, CHMP4C, CHMP6, VPS4A, VPS4B, CHMP1B, CHMP1A, CHMP5, CHMP7, 102058011 [VPS24]) binds MLKL.
MLKL activates 114015105 [TRPM7].
102051371 [CASP1] activates 102050776 [IL1B].

## Genes
MLKL (102045724): mixed lineage kinase domain-like protein [K08849; EC 2.7.11.1]
CAPN11 (102045859): calpain-11 [K01367; EC 3.4.22.52]
PGAM5 (102045881): serine/threonine-protein phosphatase PGAM5, mitochondrial isoform X1 [K15637; EC 3.1.3.16]
GLUD1 (102045899): glutamate dehydrogenase 1, mitochondrial [K00261; EC 1.4.1.3]
HSP90AB1 (102046201): heat shock protein HSP 90-beta [K04079]
TICAM1 (102046422): TIR domain-containing adapter molecule 1 [K05842]
TNFAIP3 (102046472): tumor necrosis factor alpha-induced protein 3 isoform X1 [K11859; EC 3.4.19.12]
VDAC1 (102046544): voltage-dependent anion-selective channel protein 1 isoform X1 [K05862]
FASLG (102046752): tumor necrosis factor ligand superfamily member 6 [K04389]
102046784: ubiquitin carboxyl-terminal hydrolase CYLD-like [K08601; EC 3.4.19.12]
MAPK8 (102047380): mitogen-activated protein kinase 8 isoform X1 [K04440; EC 2.7.11.24]
PYGB (102047411): glycogen phosphorylase, brain form [K00688; EC 2.4.1.1]
PPID (102047522): peptidyl-prolyl cis-trans isomerase D [K05864; EC 5.2.1.8]
SHARPIN (102047647): sharpin [K10630; EC 2.3.2.31]
IFNG (102047662): interferon gamma [K04687]
TNFSF10 (102047699): tumor necrosis factor ligand superfamily member 10 isoform X1 [K04721]
CHMP2B (102048105): charged multivesicular body protein 2b [K12192]
IFNGR1 (102048414): LOW QUALITY PROTEIN: interferon gamma receptor 1 [K05132]
CAPN2 (102048431): calpain-2 catalytic subunit [K03853; EC 3.4.22.53]
FAS (102048640): tumor necrosis factor receptor superfamily member 6 [K04390]
JAK1 (102048655): LOW QUALITY PROTEIN: tyrosine-protein kinase JAK1 [K11217; EC 2.7.10.2]
CHMP4C (102049329): charged multivesicular body protein 4c [K24782]
102049466: histone H2A.V [K11251]
CHMP1B (102049716): charged multivesicular body protein 1b [K12197]
VPS4A (102049796): vacuolar protein sorting-associated protein 4A [K12196]
CHMP6 (102050040): charged multivesicular body protein 6 [K12195]
102050114: histone H2A-IV-like [K11251]
PLA2G4A (102050179): cytosolic phospholipase A2 isoform X1 [K16342; EC 3.1.1.4]
CHMP2A (102050391): charged multivesicular body protein 2a [K12191]
102050776: interleukin-1 receptor antagonist protein [K04519]
PPIA (102051116): peptidyl-prolyl cis-trans isomerase A [K03767; EC 5.2.1.8]
PYGL (102051248): LOW QUALITY PROTEIN: glycogen phosphorylase, liver form [K00688; EC 2.4.1.1]
102051371: caspase-1-like [K01370; EC 3.4.22.36]
JAK2 (102051463): tyrosine-protein kinase JAK2 [K04447; EC 2.7.10.2]
CAMK2D (102051471): calcium/calmodulin-dependent protein kinase type II subunit delta isoform X1 [K04515; EC 2.7.11.17]
EIF2AK2 (102051537): interferon-induced, double-stranded RNA-activated protein kinase [K16195; EC 2.7.11.1]
BIRC2 (102051620): baculoviral IAP repeat-containing protein 2 [K16060]
XIAP (102051757): E3 ubiquitin-protein ligase XIAP isoform X1 [K04725; EC 2.3.2.27]
CYLD (102051895): ubiquitin carboxyl-terminal hydrolase CYLD [K08601; EC 3.4.19.12]
CAMK2A (102052104): calcium/calmodulin-dependent protein kinase type II subunit alpha isoform X1 [K04515; EC 2.7.11.17]
SMPD1 (102052173): LOW QUALITY PROTEIN: sphingomyelin phosphodiesterase [K12350; EC 3.1.4.12]
TICAM2 (102052408): LOW QUALITY PROTEIN: TIR domain-containing adapter molecule 2 [K05409]
CHMP4B (102052695): charged multivesicular body protein 4b [K12194]
SLC25A5 (102052754): ADP/ATP translocase 2 [K05863]
NLRP6 (102052794): NACHT, LRR and PYD domains-containing protein 6 [K12800]
TRAF5 (102053015): LOW QUALITY PROTEIN: TNF receptor-associated factor 5 [K09849]
TRADD (102053134): tumor necrosis factor receptor type 1-associated DEATH domain protein [K03171]
102053169: tumor necrosis factor receptor superfamily member 10A [K04722]
AIFM1 (102053359): apoptosis-inducing factor 1, mitochondrial [K04727; EC 1.-.-.-]
STAT3 (102053408): signal transducer and activator of transcription 3 isoform X1 [K04692]
CYBB (102053609): cytochrome b-245 heavy chain [K21421; EC 1.-.-.-]
STAT6 (102053621): signal transducer and activator of transcription 6 [K11225]
102053699: signal transducer and activator of transcription 5B [K11224]
VDAC3 (102053808): voltage-dependent anion-selective channel protein 3 isoform X1 [K15041]
102053809: cytosolic phospholipase A2 epsilon-like [K16342; EC 3.1.1.4]
BID (102053879): BH3-interacting domain death agonist isoform X1 [K04726]
CHMP1A (102053909): charged multivesicular body protein 1a [K12197]
SQSTM1 (102053934): sequestosome-1 isoform X1 [K14381]
102053985: cytosolic phospholipase A2 epsilon-like [K16342; EC 3.1.1.4]
102054057: histone H2A-IV [K11251]
102054155: cytosolic phospholipase A2 epsilon-like [K16342; EC 3.1.1.4]
MAPK10 (102054176): mitogen-activated protein kinase 10 isoform X1 [K04440; EC 2.7.11.24]
TLR3 (102054311): toll-like receptor 3 [K05401]
102054402: histone H2A-IV-like [K11251]
VPS4B (102054435): vacuolar protein sorting-associated protein 4B [K12196]
102054605: core histone macro-H2A.2 [K11251]
PLA2G4B (102054682): cytosolic phospholipase A2 beta isoform X1 [K16342; EC 3.1.1.4]
STAT1 (102054689): signal transducer and activator of transcription 1-alpha/beta isoform X1 [K11220]
IFNGR2 (102054741): interferon gamma receptor 2 [K05133]
JAK3 (102054762): tyrosine-protein kinase JAK3 [K11218; EC 2.7.10.2]
STAT4 (102054863): signal transducer and activator of transcription 4 [K11222]
IFNAR1 (102054913): interferon alpha/beta receptor 1 [K05130]
102055091: histone H2A type 2-C [K11251]
IFNAR2 (102055258): interferon alpha/beta receptor 2 [K05131]
FADD (102055286): FAS-associated death domain protein isoform X1 [K02373]
102055451: histone H2A.Z [K11251]
SPATA2 (102055565): spermatogenesis-associated protein 2 [K17595]
TLR4 (102055613): toll-like receptor 4 isoform X1 [K10160]
MAPK9 (102055660): mitogen-activated protein kinase 9 isoform X2 [K04440; EC 2.7.11.24]
HSP90AA1 (102055932): heat shock protein HSP 90-alpha [K04079]
102055945: histone H2A type 2-C-like [K11251]
CFLAR (102056426): CASP8 and FADD-like apoptosis regulator isoform X1 [K04724]
PLA2G4F (102056440): cytosolic phospholipase A2 zeta [K16342; EC 3.1.1.4]
102056470: histone H2A type 2-B [K11251]
BCL2 (102056589): apoptosis regulator Bcl-2 [K02161]
DNM1L (102056611): dynamin-1-like protein [K17065; EC 3.6.5.5]
102056614: histone H2A-IV-like [K11251]
SLC25A4 (102056660): ADP/ATP translocase 1 [K05863]
SLC25A6 (102057129): ADP/ATP translocase 3 [K05863]
102057229: LOW QUALITY PROTEIN: histone H2A, sperm [K11251]
102057301: cytosolic phospholipase A2 epsilon-like [K16342; EC 3.1.1.4]
102057417: glutamine synthetase [K01915; EC 6.3.1.2]
102057470: cytosolic phospholipase A2 epsilon-like [K16342; EC 3.1.1.4]
VDAC2 (102057472): voltage-dependent anion-selective channel protein 2 [K15040]
102057623: LOW QUALITY PROTEIN: glycogen phosphorylase, liver form-like [K00688; EC 2.4.1.1]
102057637: LOW QUALITY PROTEIN: cytosolic phospholipase A2 epsilon [K16342; EC 3.1.1.4]
102057647: histone H2A [K11251]
CAMK2G (102057655): calcium/calmodulin-dependent protein kinase type II subunit gamma [K04515; EC 2.7.11.17]
CHMP7 (102057735): charged multivesicular body protein 7 isoform X1 [K15053]
TNFRSF1A (102057894): tumor necrosis factor receptor superfamily member 1A [K03158]
102058011: charged multivesicular body protein 3 isoform X3 [K12193]
FTH1 (102058424): ferritin heavy chain [K00522; EC 1.16.3.1]
CAPN1 (102058565): calpain-1 catalytic subunit [K01367; EC 3.4.22.52]
TYK2 (102058589): non-receptor tyrosine-protein kinase TYK2 [K11219; EC 2.7.10.2]
SLC25A31 (102058611): LOW QUALITY PROTEIN: ADP/ATP translocase 4 [K05863]
102058622: histone H2A-beta, sperm-like [K11251]
RIPK1 (102058820): receptor-interacting serine/threonine-protein kinase 1 [K02861; EC 2.7.11.1]
PARP1 (102059191): poly [ADP-ribose] polymerase 1 [K24070; EC 2.4.2.30]
HMGB1 (102059204): high mobility group protein B1 [K10802]
GLUL (102059225): glutamine synthetase [K01915; EC 6.3.1.2]
102059593: interferon omega-1 [K05414]
102059702: core histone macro-H2A.1 isoform X1 [K11251]
TRAF2 (102059920): TNF receptor-associated factor 2 [K03173; EC 2.3.2.27]
CHMP5 (102060267): charged multivesicular body protein 5 [K12198]
STAT2 (106630923): signal transducer and activator of transcription 2 [K11221]
CASP8 (106630990): caspase-8 isoform X1 [K04398; EC 3.4.22.61]
SPATA2L (106631028): spermatogenesis-associated protein 2-like protein [K17595]
106631313: histone H2A [K11251]
USP21 (106631392): ubiquitin carboxyl-terminal hydrolase 21 [K21634; EC 3.4.19.12]
106631583: uncharacterized protein LOC106631583 [K17595]
114015105: transient receptor potential cation channel subfamily M member 7-like [K04982; EC 2.7.11.1]
114015130: histone H2A type 2-like [K11251]
IFNK (114016448): interferon kappa [K05414]
114017752: LOW QUALITY PROTEIN: uncharacterized protein LOC114017752 [K11251]
PLA2G4C (114017812): cytosolic phospholipase A2 gamma [K16342; EC 3.1.1.4]

## Compounds on the reference map, across all species
ATP; Hydrogen peroxide; Calcium cation; N-Acylsphingosine; Arachidonate; Magnesium cation; Sphingosine; Sphingomyelin; N-Methyl-N'-nitro-N-nitrosoguanidine; Hydroxyl radical

## Related pathways
Alanine, aspartate and glutamate metabolism; Apoptosis
